Menaquinone biosynthesis in Weeksella virosa DSM 16922

Class: Quinol/quinone metabolism. Proteins placed by automatic annotation (unreviewed entries).

Sub-pathway: menaquinol from 1,4-dihydroxy-2-naphthoate
Step 1 of 2: 1,4-dihydroxy-2-naphthoate polyprenyltransferase (EC 2.5.1.74). Genes: menA (Weevi_2023, F0P1Q2)
  an all-trans-polyprenyl diphosphate + 1,4-dihydroxy-2-naphthoate + H(+) = a 2-demethylmenaquinol + CO2 + diphosphate [RHEA:26478]
Step 2 of 2: demethylmenaquinone methyltransferase (EC 2.1.1.163). Genes: menG (Weevi_1788, F0P0B8)
  a 2-demethylmenaquinol + S-adenosyl-L-methionine = a menaquinol + S-adenosyl-L-homocysteine + H(+) [RHEA:42640]

Not placed at a step:
Member: 2-succinyl-5-enolpyruvyl-6-hydroxy-3-cyclohexene-1-carboxylic-acid synthase (EC 2.2.1.9). Genes: menD (Weevi_0016, F0P2D3)
  isochorismate + 2-oxoglutarate + H(+) = 5-enolpyruvoyl-6-hydroxy-2-succinyl-cyclohex-3-ene-1-carboxylate + CO2 [RHEA:25593]
Member: 1,4-dihydroxy-2-naphthoyl-CoA synthase (EC 4.1.3.36). Genes: menB (Weevi_1873, F0P0X7)
  2-succinylbenzoyl-CoA + H(+) = 1,4-dihydroxy-2-naphthoyl-CoA + H2O [RHEA:26562]
